Multi-process regulation > circadian clock system > morning element regulation > repression factor (TZP)
Actinidia chinensis, MapMan bin assignment (PLAZA 5.0)

Identifier: 27.1.5.4
Parent bin: Multi-process regulation > circadian clock system > morning element regulation

Genes assigned to this bin (5):
Actinidia04478 Actinidia05464 Actinidia08442 Actinidia08443 Actinidia40086
